Organism: Acer truncatum
Source: MapMan bin assignment (PLAZA 5.0)

Genes assigned to this bin (3):
- Atru.chr2.90
- Atru.chr10.131_Atru.chr10.127_Atru.chr10.128
- Atru.chr6.27

MapMan bin: Cell wall organisation > cellulose > cellulose synthase complex (CSC) > CSC components > class-A endo-1,4-beta-glucanase (KOR)
Identifier: 21.1.1.1.2
Parent bin: Cell wall organisation > cellulose > cellulose synthase complex (CSC) > CSC components
